starch biosynthesis

Organism: Zea mays CML247
Source: MaizeGDB_E2P2_CML247 E2P2 pathway table (computationally predicted pathway/genome database)

Reaction steps:
1. β-D-fructofuranose 6-phosphate <=> α-D-glucose 6-phosphate (EC 5.3.1.9; PGLUCISOM-RXN)
   enzyme: glucose-6-phosphate isomerase, encoded by Zm00023ab061170, Zm00023ab104290, Zm00023ab325170, Zm00023ab405120
2. D-glucopyranose 6-phosphate <=> α-D-glucopyranose 1-phosphate (EC 5.4.2.2; PHOSPHOGLUCMUT-RXN)
   enzyme: phosphoglucomutase (alpha-D-glucose-1,6-bisphosphate-dependent), encoded by Zm00023ab057000, Zm00023ab164050, Zm00023ab222230, Zm00023ab315540, Zm00023ab318480, Zm00023ab453570
3. H+ + α-D-glucopyranose 1-phosphate + ATP => ADP-α-D-glucose + diphosphate (EC 2.7.7.27; GLUC1PADENYLTRANS-RXN)
   enzyme: glucose-1-phosphate adenylyltransferase, encoded by Zm00023ab017920, Zm00023ab044740, Zm00023ab058350, Zm00023ab076910, Zm00023ab100620, Zm00023ab163290, Zm00023ab181600, Zm00023ab191700, Zm00023ab191710, Zm00023ab209830, Zm00023ab305560, Zm00023ab312870, Zm00023ab344300, Zm00023ab358920
4. ADP-α-D-glucose + a (1→4)-α-D-glucan => ADP + a (1→4)-α-D-glucan (EC 2.4.1.21; GLYCOGENSYN-RXN)
   enzyme: starch synthase, encoded by Zm00023ab072290, Zm00023ab197300, Zm00023ab200180, Zm00023ab228880, Zm00023ab261890, Zm00023ab288350, Zm00023ab364800, Zm00023ab387120, Zm00023ab425300, Zm00023ab444020
5. a (1→4)-α-D-glucan => a (1,6)-α-D-glucosyl-(1,4)-α-glucan (EC 2.4.1.18; RXN-14371)
   no enzyme is linked to this step in the database
6. n (1,6)-α-D-glucosyl-(1,4)-α-glucan + n H2O => n maltooligosaccharide + n (1,6)-α-D-glucosyl-(1,4)-α-glucan (EC 3.2.1.68; RXN-14380)
   enzyme: isoamylase, encoded by Zm00023ab088150, Zm00023ab104500, Zm00023ab179270, Zm00023ab185570, Zm00023ab296070, Zm00023ab325420
7. n (1,6)-α-D-glucosyl-(1,4)-α-glucan => n amylopectin (RXN-14374; location: chloroplast stroma)
   no enzyme is linked to this step in the database
8. ADP-α-D-glucose + n (1→4)-α-D-glucan => ADP + n α-amylose (EC 2.4.1.242; RXN-14378)
   enzyme: NDP-glucose--starch glucosyltransferase, encoded by Zm00023ab000060, Zm00023ab314690, Zm00023ab389250
   follows step 4
9. n α-amylose => n amylopectin (EC 2.4.1.18; RXN-14372)
   enzyme: 1,4-alpha-glucan branching enzyme, encoded by Zm00023ab085820, Zm00023ab224840, Zm00023ab234860, Zm00023ab250110, Zm00023ab280720, Zm00023ab368680, Zm00023ab383030, Zm00023ab387320, Zm00023ab434060, Zm00023ab434380
10. n amylopectin + α-amylose => n starch (RXN-14373)
   no enzyme is linked to this step in the database
   follows step 8, 7

Genes (53): Zm00023ab061170, Zm00023ab104290, Zm00023ab325170, Zm00023ab405120, Zm00023ab057000, Zm00023ab164050, Zm00023ab222230, Zm00023ab315540, Zm00023ab318480, Zm00023ab453570, Zm00023ab017920, Zm00023ab044740, Zm00023ab058350, Zm00023ab076910, Zm00023ab100620, Zm00023ab163290, Zm00023ab181600, Zm00023ab191700, Zm00023ab191710, Zm00023ab209830, Zm00023ab305560, Zm00023ab312870, Zm00023ab344300, Zm00023ab358920, Zm00023ab072290, Zm00023ab197300, Zm00023ab200180, Zm00023ab228880, Zm00023ab261890, Zm00023ab288350, Zm00023ab364800, Zm00023ab387120, Zm00023ab425300, Zm00023ab444020, Zm00023ab088150, Zm00023ab104500, Zm00023ab179270, Zm00023ab185570, Zm00023ab296070, Zm00023ab325420, Zm00023ab000060, Zm00023ab314690, Zm00023ab389250, Zm00023ab085820, Zm00023ab224840, Zm00023ab234860, Zm00023ab250110, Zm00023ab280720, Zm00023ab368680, Zm00023ab383030, Zm00023ab387320, Zm00023ab434060, Zm00023ab434380

Identifier: PWY-622
Pathway class: Glycogen and Starch Biosynthesis
Part of: superpathway of sucrose and starch metabolism I (non-photosynthetic tissue)
Linked pathways: 3-phospho-D-glycerate -> Calvin-Benson-Bassham cycle; β-D-fructofuranose 6-phosphate -> Calvin-Benson-Bassham cycle; starch -> starch degradation II
Expected taxonomic range: Rhodophyta; Cyanobacteriota; Viridiplantae
Evidence in the reference record: experimental
References: PMID 10929100, 18400487, 23393426, 18815382, 11208806, 21185717, 12239416

Summary (from the reference record of this pathway):
General Background Glycogen and starch, megadalton-sized glucose polymers, are the major reservoir of readily available energy and carbon compounds in most living organisms, ranging from archaea, eubacteria and yeasts, up to higher eukaryotes including plants and animals. Only parasites seem to lack enzymes for the metabolism of these compounds [PMID 12175798]. The linkages between the glucose units in glycogen are comprised of approximately 90% α-1,4 linkages, with the remainder being α-1,6 branch glucosyl linkages. The average chain length is about 12 to 14 glucose units. T he structure of starch in higher plants differs from that of glycogen in animals and bacteria in that amylopectin, a major component of starch, has a highly organized structure designated as tandem-cluster structure, in which the structural unit clusters are tandem-linked to form amylopectin molecules. The tandem-cluster structure of amylopectin is considered to be synthesized by concerted reactions catalyzed by three classes of enzymes, i.e. starch synthase, starch branching enzyme and starch debranching enzyme, each of which is composed of multiple isozymes having different contribution to the cluster structure. In contrast, it is generally accepted that glycogen can be synthesized by a single form of glycogen synthase and glycogen branching enzyme in animals and bacteria. Glycogen and starch synthases are classified in two large and distinct famillies: the mammalian and yeast enzymes utilize UDP-α-D-glucose as the glucosyl group donor (see glycogen biosynthesis), while bacterial and plant enzymes prefer ADP-α-D-glucose (see glycogen biosynthesis I (from ADP-D-Glucose) and starch biosynthesis). It has been reported that cyanobacteria synthesize glycogen while red algae produce floridean-starch with structure that is intermediate between starch and glycogen, and that green algae accumulate amylopectin-like polysaccharides. However, some cyanobacteria have distinct α-polyglucans (which were designated as semi-amylopectin), making them a transition point between glycogen and starch biosynthesis [PMID 15695453]. About This Pathway Starch is an α-glucan. Its counter part in animals is glycogen. There are two types of starch: amylose and amylopectin. Amylose contains up to several thousand α-glucosyl units linked almost exclusively in α(1->4) linkage with very few branches of α(1->6) linkage. Amylose accounts for 30% of starch. Amylopectin, on the other hand is a much more branched molecule and contains up to several million glucosyl residues. Amylopectin accounts for 70% of starch. Starch is synthesized in plastids, including chloroplasts in photosynthetic tissues and amyloplasts in non-photosynthetic tissues such as seeds, roots, and tubers. Starch synthesized in chloroplasts of photosynthetic tissues is degraded to hexoses during the dark period. The derived hexoses are exported to the cytosol and used in sucrose synthesis. But the majority of hexoses derived from starch degradation are converted to triose phosphate which is then transported to the cytosol for sucrose synthesis. Sucrose can be readily transported to non-photosynthetic tissues to support plant growth or for starch synthesis in amyloplasts. The starch biosynthesis pathway depicted here includes both chloroplast and amyloplast pathways. The starting point for chloroplast pathway is fructose-6-phosphate, a product of photosynthetic carbon fixation. The starting point for amyloplast pathway is glucose-1-phosphate, a product of sucrose degradation. Studies from potato, pea, and maize indicate that glucose-6-phosphate, in addition to glucose-1-phosphate, can be imported into the amyloplast and can serve as the starting point for starch biosynthesis [PMID 10929100].
